IMP biosynthesis via de novo pathway in Pseudomonas vranovensis

Class: Purine metabolism. Proteins placed by automatic annotation (unreviewed entries).

Sub-pathway: IMP from 5-formamido-1-(5-phospho-D-ribosyl)imidazole-4-carboxamide
Step 1 of 1: IMP cyclohydrolase (EC 3.5.4.10); phosphoribosylaminoimidazolecarboxamide formyltransferase (EC 2.1.2.3). Genes: purH (BHU25_04995, A0A423DYQ0)
  IMP + H2O = 5-formamido-1-(5-phospho-D-ribosyl)imidazole-4-carboxamide [RHEA:18445]
  (6R)-10-formyltetrahydrofolate + 5-amino-1-(5-phospho-beta-D-ribosyl)imidazole-4-carboxamide = 5-formamido-1-(5-phospho-D-ribosyl)imidazole-4-carboxamide + (6S)-5,6,7,8-tetrahydrofolate [RHEA:22192]

Sub-pathway: N(1)-(5-phospho-D-ribosyl)glycinamide from 5-phospho-alpha-D-ribose 1-diphosphate
Step 1 of 2: amidophosphoribosyltransferase (EC 2.4.2.14). Genes: purF (BHU25_21040, A0A423D532)
  5-phospho-beta-D-ribosylamine + L-glutamate + diphosphate = 5-phospho-alpha-D-ribose 1-diphosphate + L-glutamine + H2O [RHEA:14905]
Step 2 of 2: phosphoribosylamine--glycine ligase (EC 6.3.4.13). Genes: purD (BHU25_04990, A0A423DYN4)
  5-phospho-beta-D-ribosylamine + glycine + ATP = N(1)-(5-phospho-beta-D-ribosyl)glycinamide + ADP + phosphate + H(+) [RHEA:17453]

Sub-pathway: N(2)-formyl-N(1)-(5-phospho-D-ribosyl)glycinamide from N(1)-(5-phospho-D-ribosyl)glycinamide (10-formyl THF route)
Step 1 of 1: phosphoribosylglycinamide formyltransferase 1 (EC 2.1.2.2). Genes: purN (BHU25_19495, A0A423D498)
  N(1)-(5-phospho-beta-D-ribosyl)glycinamide + (6R)-10-formyltetrahydrofolate = N(2)-formyl-N(1)-(5-phospho-beta-D-ribosyl)glycinamide + (6S)-5,6,7,8-tetrahydrofolate + H(+) [RHEA:15053]

Sub-pathway: N(2)-formyl-N(1)-(5-phospho-D-ribosyl)glycinamide from N(1)-(5-phospho-D-ribosyl)glycinamide (formate route)
Step 1 of 1: phosphoribosylglycinamide formyltransferase 2 (EC 6.3.1.21). Genes: purT (BHU25_10265, A0A423DSB3)
  N(1)-(5-phospho-beta-D-ribosyl)glycinamide + formate + ATP = N(2)-formyl-N(1)-(5-phospho-beta-D-ribosyl)glycinamide + ADP + phosphate + H(+) [RHEA:24829]

Sub-pathway: 5-amino-1-(5-phospho-D-ribosyl)imidazole from N(2)-formyl-N(1)-(5-phospho-D-ribosyl)glycinamide
Step 1 of 2: phosphoribosylformylglycinamidine synthase (EC 6.3.5.3). Genes: purL (BHU25_10105, A0A423DS40)
  N(2)-formyl-N(1)-(5-phospho-beta-D-ribosyl)glycinamide + L-glutamine + ATP + H2O = 2-formamido-N(1)-(5-O-phospho-beta-D-ribosyl)acetamidine + L-glutamate + ADP + phosphate + H(+) [RHEA:17129]
Step 2 of 2: phosphoribosylformylglycinamidine cyclo-ligase (EC 6.3.3.1). Genes: purM (BHU25_19500, A0A423D4A6)
  2-formamido-N(1)-(5-O-phospho-beta-D-ribosyl)acetamidine + ATP = 5-amino-1-(5-phospho-beta-D-ribosyl)imidazole + ADP + phosphate + H(+) [RHEA:23032]

Sub-pathway: 5-amino-1-(5-phospho-D-ribosyl)imidazole-4-carboxylate from 5-amino-1-(5-phospho-D-ribosyl)imidazole (N5-CAIR route)
Step 1 of 2: 5-(carboxyamino)imidazole ribonucleotide synthase (EC 6.3.4.18). Genes: purK (BHU25_18435, A0A423D7G9)
  5-amino-1-(5-phospho-beta-D-ribosyl)imidazole + hydrogencarbonate + ATP = 5-carboxyamino-1-(5-phospho-D-ribosyl)imidazole + ADP + phosphate + 2 H(+) [RHEA:19317]
Step 2 of 2: 5-(carboxyamino)imidazole ribonucleotide mutase (EC 5.4.99.18). Genes: purE (BHU25_18440, A0A423D7D5)
  5-carboxyamino-1-(5-phospho-D-ribosyl)imidazole + H(+) = 5-amino-1-(5-phospho-D-ribosyl)imidazole-4-carboxylate [RHEA:13193]

Sub-pathway: 5-amino-1-(5-phospho-D-ribosyl)imidazole-4-carboxamide from 5-amino-1-(5-phospho-D-ribosyl)imidazole-4-carboxylate
Step 1 of 2: phosphoribosylaminoimidazolesuccinocarboxamide synthase (EC 6.3.2.6). Genes: purC (BHU25_11305, A0A423DSR5)
  5-amino-1-(5-phospho-D-ribosyl)imidazole-4-carboxylate + L-aspartate + ATP = (2S)-2-[5-amino-1-(5-phospho-beta-D-ribosyl)imidazole-4-carboxamido]succinate + ADP + phosphate + 2 H(+) [RHEA:22628]
Step 2 of 2: adenylosuccinate lyase (EC 4.3.2.2). Genes: BHU25_21930 (A0A423CZ19)
  (2S)-2-[5-amino-1-(5-phospho-beta-D-ribosyl)imidazole-4-carboxamido]succinate = 5-amino-1-(5-phospho-beta-D-ribosyl)imidazole-4-carboxamide + fumarate [RHEA:23920]
  N(6)-(1,2-dicarboxyethyl)-AMP = fumarate + AMP [RHEA:16853]

Sub-pathway: formate from 10-formyl-5,6,7,8-tetrahydrofolate
Step 1 of 1: formyltetrahydrofolate deformylase (EC 3.5.1.10). Genes: purU (BHU25_21410, A0A423D221), purU (BHU25_07480, A0A423DV17)
  (6R)-10-formyltetrahydrofolate + H2O = (6S)-5,6,7,8-tetrahydrofolate + formate + H(+) [RHEA:19833]
